Histidine metabolism - Brenneria nigrifluens
KEGG pathway bng00340
Organism: Brenneria nigrifluens (Prokaryotes > Bacteria > Enterobacteria > Brenneria)
The steps and any description are KEGG's general ones. This genome's genes are matched to them by orthology.
Class: Metabolism > Amino acid metabolism

Histidine biosynthesis, PRPP => histidine (module M00026, complete in this genome)
(1) 5-Phospho-alpha-D-ribose 1-diphosphate <=> 1-(5-Phospho-D-ribosyl)-ATP. 1-(5-Phospho-D-ribosyl)-ATP + Diphosphate <=> ATP + 5-Phospho-alpha-D-ribose 1-diphosphate (R01071, EC 2.4.2.17). Catalysed by ATP phosphoribosyltransferase: EH206_12910.
(2) 1-(5-Phospho-D-ribosyl)-ATP => Phosphoribosyl-AMP. 1-(5-Phospho-D-ribosyl)-ATP + H2O <=> Phosphoribosyl-AMP + Diphosphate (R04035, EC 3.6.1.31). Catalysed by phosphoribosyl-AMP cyclohydrolase / phosphoribosyl-ATP pyrophosphohydrolase: EH206_12945.
(3) Phosphoribosyl-AMP => 5-(5-Phospho-D-ribosylaminoformimino)-1-(5-phosphoribosyl)-imidazole-4-carboxamide. Phosphoribosyl-AMP + H2O <=> 5-(5-Phospho-D-ribosylaminoformimino)-1-(5-phosphoribosyl)-imidazole-4-carboxamide (R04037, EC 3.5.4.19). Catalysed by phosphoribosyl-AMP cyclohydrolase / phosphoribosyl-ATP pyrophosphohydrolase: EH206_12945.
(4) 5-(5-Phospho-D-ribosylaminoformimino)-1-(5-phosphoribosyl)-imidazole-4-carboxamide <=> N-(5'-Phospho-D-1'-ribulosylformimino)-5-amino-1-(5''-phospho-D-ribosyl)-4-imidazolecarboxamide (R04640, EC 5.3.1.16). Catalysed by phosphoribosylformimino-5-aminoimidazole carboxamide ribotide isomerase: hisA (EH206_12935).
(5) N-(5'-Phospho-D-1'-ribulosylformimino)-5-amino-1-(5''-phospho-D-ribosyl)-4-imidazolecarboxamide => D-erythro-1-(Imidazol-4-yl)glycerol 3-phosphate. N-(5'-Phospho-D-1'-ribulosylformimino)-5-amino-1-(5''-phospho-D-ribosyl)-4-imidazolecarboxamide + L-Glutamine <=> D-erythro-1-(Imidazol-4-yl)glycerol 3-phosphate + 1-(5'-Phosphoribosyl)-5-amino-4-imidazolecarboxamide + L-Glutamate (R04558, EC 4.3.2.10). Catalysed by imidazole glycerol-phosphate synthase subunit HisF: hisF (EH206_12940); imidazole glycerol-phosphate synthase subunit HisH: hisH (EH206_12930).
(6) D-erythro-1-(Imidazol-4-yl)glycerol 3-phosphate => 3-(Imidazol-4-yl)-2-oxopropyl phosphate. D-erythro-1-(Imidazol-4-yl)glycerol 3-phosphate <=> 3-(Imidazol-4-yl)-2-oxopropyl phosphate + H2O (R03457, EC 4.2.1.19). Catalysed by imidazoleglycerol-phosphate dehydratase / histidinol-phosphatase: hisB (EH206_12925).
(7) 3-(Imidazol-4-yl)-2-oxopropyl phosphate <=> L-Histidinol phosphate. L-Histidinol phosphate + 2-Oxoglutarate <=> 3-(Imidazol-4-yl)-2-oxopropyl phosphate + L-Glutamate (R03243, EC 2.6.1.9). Catalysed by histidinol-phosphate aminotransferase: hisC (EH206_18785), EH206_12920.
(8) L-Histidinol phosphate => L-Histidinol. L-Histidinol phosphate + H2O <=> L-Histidinol + Orthophosphate (R03013, EC 3.1.3.15). Catalysed by imidazoleglycerol-phosphate dehydratase / histidinol-phosphatase: hisB.
(9) L-Histidinol => L-Histidinal. L-Histidinol + NAD+ <=> L-Histidinal + NADH + H+ (R03012, EC 1.1.1.23). Catalysed by histidinol dehydrogenase: hisD (EH206_12915).
(10) L-Histidinal => L-Histidine. L-Histidinal + H2O + NAD+ <=> L-Histidine + NADH + H+ (R01163, EC 1.1.1.23). Catalysed by histidinol dehydrogenase: hisD.

Histidine degradation, histidine => N-formiminoglutamate => glutamate (module M00045, complete in this genome)
(1) L-Histidine => Urocanate. L-Histidine <=> Urocanate + Ammonia (R01168, EC 4.3.1.3). Catalysed by histidine ammonia-lyase: EH206_02820.
(2) Urocanate => 4-Imidazolone-5-propanoate. 4-Imidazolone-5-propanoate <=> Urocanate + H2O (R02914, EC 4.2.1.49). Catalysed by urocanate hydratase: EH206_02825.
(3) 4-Imidazolone-5-propanoate => N-Formimino-L-glutamate. 4-Imidazolone-5-propanoate + H2O <=> N-Formimino-L-glutamate (R02288, EC 3.5.2.7). Catalysed by imidazolonepropionase: EH206_02840.
(4) N-Formimino-L-glutamate => N-Formyl-L-glutamate. N-Formimino-L-glutamate + H2O <=> N-Formyl-L-glutamate + Ammonia (R02286, EC 3.5.3.13). Catalysed by formimidoylglutamate deiminase: EH206_02835.
(5) N-Formyl-L-glutamate => L-Glutamate. N-Formyl-L-glutamate + H2O <=> Formate + L-Glutamate (R00525, EC 3.5.1.68). Catalysed by N-formylglutamate deformylase: hutG (EH206_02845).

Further reactions
- Imidazole-4-acetaldehyde => Imidazole-4-acetate. Imidazole-4-acetaldehyde + NAD+ + H2O <=> Imidazole-4-acetate + NADH + H+ (R04065, EC 1.2.1.3). Catalysed by aldehyde dehydrogenase (NAD+): EH206_00890.

Modules complete in this genome
- Histidine biosynthesis, PRPP => histidine (M00026)
- Histidine degradation, histidine => N-formiminoglutamate => glutamate (M00045)
